Organism: Acerihabitans arboris. Proteins placed by automatic annotation (unreviewed entries).

Sub-pathway: succinate from succinyl-CoA (ligase route)
Step 1 of 1: succinate--CoA ligase (ADP-forming) (EC 6.2.1.5); succinate--CoA ligase (GDP-forming) (EC 6.2.1.4). Genes: sucD (GRH90_08355, A0A845SFV5), sucC (GRH90_08350, A0A845SJG1)
  succinate + ATP + CoA = succinyl-CoA + ADP + phosphate [RHEA:17661]
  GTP + succinate + CoA = succinyl-CoA + GDP + phosphate [RHEA:22120]

Sub-pathway: fumarate from succinate (eukaryal route)
Step 1 of 1: succinate dehydrogenase (EC 1.3.5.1). Genes: sdhA (GRH90_08330, A0A845SIG4)
  a quinone + succinate = fumarate + a quinol [RHEA:40523]

Sub-pathway: (S)-malate from fumarate
Step 1 of 1: fumarate hydratase (EC 4.2.1.2). Genes: fumC (GRH90_05780, A0A845SFV3), fumC (GRH90_10250, A0A845SJD8)
  (S)-malate = fumarate + H2O [RHEA:12460]

Sub-pathway: oxaloacetate from (S)-malate (quinone route)
Step 1 of 1: malate dehydrogenase (quinone) (EC 1.1.5.4). Genes: mqo (GRH90_23300, A0A845SS29), mqo (GRH90_23765, A0A845SSC3)
  (S)-malate + a quinone = a quinol + oxaloacetate [RHEA:46012]

Sub-pathway: isocitrate from oxaloacetate
Step 1 of 2: citrate synthase (unknown stereospecificity) (EC 2.3.3.16); citrate (Si)-synthase (EC 2.3.3.1). Genes: GRH90_03460 (A0A845SAN5), GRH90_08315 (A0A845SJD7)
  oxaloacetate + acetyl-CoA + H2O = citrate + CoA + H(+) [RHEA:16845]
Step 2 of 2: aconitate hydratase (EC 4.2.1.3). Genes: acnA (GRH90_06545, A0A845SGA5)
  citrate = D-threo-isocitrate [RHEA:10336]
Step 2 of 2: aconitate hydratase (EC 4.2.1.3); 2-methylisocitrate dehydratase (EC 4.2.1.99). Genes: acnB (GRH90_00545, A0A845SF54)
  citrate = D-threo-isocitrate [RHEA:10336]
  (2S,3R)-3-hydroxybutane-1,2,3-tricarboxylate = 2-methyl-cis-aconitate + H2O [RHEA:17941]

Not placed at a step:
Other members. Genes: sdhD (GRH90_08325, A0A845SCY0)

Pathway: tricarboxylic acid cycle (carbohydrate metabolism) in Acerihabitans arboris.
